A KEGG organism pathway
Organism: Caloenas nicobarica (Nicobar pigeon) (Eukaryotes > Animals > Birds > other Neoaves)
Genes are placed on KEGG's reference pathway by orthology. The organism may not use every step.
Only part of this genome's gene assignments is listed here.

[Reactions]
  Sulfate <=> Adenylyl sulfate. ATP + Sulfate <=> Diphosphate + Adenylyl sulfate (R00529, EC 2.7.7.4). Catalysed by 3'-phosphoadenosine 5'-phosphosulfate synthase: PAPSS1 (135988020), PAPSS2 (135990791).
  Adenylyl sulfate => 3'-Phosphoadenylyl sulfate. ATP + Adenylyl sulfate <=> ADP + 3'-Phosphoadenylyl sulfate (R00509, EC 2.7.1.25). Catalysed by 3'-phosphoadenosine 5'-phosphosulfate synthase: PAPSS1, PAPSS2.
  3'-Phosphoadenylyl sulfate => Adenylyl sulfate. 3'-Phosphoadenylyl sulfate + H2O <=> Adenylyl sulfate + Orthophosphate (R00508, EC 3.1.3.7). Catalysed by 3'(2'), 5'-bisphosphate nucleotidase: BPNT1 (135986850); Golgi-resident PAP phosphatase: BPNT2 (135985275).
  Sulfite => Sulfate. Sulfite + Oxygen + H2O <=> Sulfate + Hydrogen peroxide (R00533, EC 1.8.3.1). Catalysed by sulfite oxidase: SUOX (136000439).
  Hydrogen sulfide => S-Sulfanylglutathione. Hydrogen sulfide + Glutathione + Quinone <=> S-Sulfanylglutathione + Hydroquinone (R11929, EC 1.8.5.8). Catalysed by eukaryotic sulfide quinone oxidoreductase: SQOR (135992314).
  Thiosulfate => Sulfite. Thiosulfate + Cyanide ion <=> Sulfite + Thiocyanate (R01931, EC 2.8.1.1). Catalysed by thiosulfate/3-mercaptopyruvate sulfurtransferase: MPST (136001666), TST (136001677).

The pathway described above: Sulfur metabolism - Caloenas nicobarica (Nicobar pigeon)
KEGG pathway cnic00920
Class: Metabolism > Energy metabolism
